Organism: Homo sapiens
Evidence: text mining, prediction, high-throughput screens or automatic expansion of pathway diagrams; not curated as such by hand

Text-mined or predicted regulation:
1. FOSB+JUN complex induces transcription of [this gene product] [ExTRI; PMID 19745787]
2. FOSB+JUNB complex induces transcription of [this gene product] [ExTRI; PMID 19745787]
3. FOSB+JUND complex induces transcription of [this gene product] [ExTRI; PMID 19745787]
4. FOSL1+JUN complex induces transcription of [this gene product] [ExTRI; PMID 19745787]
5. FOSL1+JUNB complex induces transcription of [this gene product] [ExTRI; PMID 19745787]
6. FOSL1+JUND complex induces transcription of [this gene product] [ExTRI; PMID 19745787]
7. FOSL2+JUN complex induces transcription of [this gene product] [ExTRI; PMID 19745787]
8. FOSL2+JUNB complex induces transcription of [this gene product] [ExTRI; PMID 19745787]
9. FOSL2+JUND complex induces transcription of [this gene product] [ExTRI; PMID 19745787]
10. FOS+JUN complex induces transcription of [this gene product] [ExTRI; PMID 19745787]
11. FOS+JUNB complex induces transcription of [this gene product] [ExTRI; PMID 19745787]
12. FOS+JUND complex induces transcription of [this gene product] [ExTRI; PMID 19745787]
13. JUN complex induces transcription of [this gene product] [ExTRI; PMID 19745787]
14. JUNB complex induces transcription of [this gene product] [ExTRI; PMID 19745787]
15. JUNB+JUND complex induces transcription of [this gene product] [ExTRI; PMID 19745787]
16. JUND complex induces transcription of [this gene product] [ExTRI; PMID 19745787]
17. JUN+JUNB complex induces transcription of [this gene product] [ExTRI; PMID 19745787]
18. JUN+JUND complex induces transcription of [this gene product] [ExTRI; PMID 19745787]
19. KLF12 (Krueppel-like factor 12) induces transcription of [this gene product] [ExTRI, GEREDB; PMID 19745787]
20. NKX2-5 (Homeobox protein Nkx-2.5) induces transcription of [this gene product] [ExTRI; PMID 23558289]
21. RUNX1 (Runt-related transcription factor 1) regulates transcription of [this gene product] [PAZAR, DoRothEA confidence D; PMID 20019798]
22. USF1 (Upstream stimulatory factor 1) induces transcription of [this gene product] [ExTRI; PMID 23558289]
23. Transcription factors without a cited paper, each regulates transcription of [this gene product]: CEBPA, E2F1, EGR1, ESR1, ETS1, FOXA1, HNF4A, STAT1, TFAP2C [PAZAR, DoRothEA confidence D]; CTCF [ENCODE-distal, PAZAR, DoRothEA confidence D]; GATA2, HDAC2, RAD21, SPI1, TAL1 [ENCODE-distal]; HNF4G [ReMap, DoRothEA confidence D]

Target: SLC47A1
Identifier: Q96FL8
Protein name: Multidrug and toxin extrusion protein 1